Pathway: Glycosaminoglycan biosynthesis - chondroitin sulfate / dermatan sulfate - Anser cygnoides (swan goose)
KEGG pathway acyg00532
Organism: Anser cygnoides (swan goose) (Eukaryotes > Animals > Birds > Anseriformes)
The steps and any description are KEGG's general ones. This genome's genes are matched to them by orthology.
Class: Metabolism > Glycan biosynthesis and metabolism

Glycosaminoglycans (GAGs) are linear polysaccharide chains consisting of repeating disaccharide units and form proteglycans by covalently attaching to their core proteins. Chondroitin sulfate (CS) is a glycosaminoglycan with the disaccharide unit of beta-D-galactosamine (GalNAc) and beta-D-glucuronic acid (GlcA), and often modified with ester-linked sulfate at certain positions. Dermatan sulfate (DS) is a modified form of CS, in which a portion of D-glucuronate residues is epimerized to L-iduronates (IdoA). CS and DS are linked to serine residues in core proteins via a linkage tetrasaccharide formed by the transfer of xylose and three more residues. The assembly process of CS is initiated by transferring GalNAc residue to the linkage tetrasaccharide. The polymerization is catalyzed by bifunctional enzymes (chondroitin synthases) possessing both beta 1,3 glucuronosyltransferase and beta 1,4 N-acetylgalactosaminyltransferase activities. Chondroitin polymerization also requires the action of the chondroitin polymerizing factor. There are various O-sulfation patterns in CS and DS, where 4-O sulfation and 6-O sulfation of GalNAc and 2-O-sulfation of the uronic acids (GlcA / IdoA) are mainly found.

## Glycosaminoglycan biosynthesis, linkage tetrasaccharide (module M00057, complete in this genome)
1. [Protein]-L-serine => (Xyl)1 (Ser)1. UDP-D-xylose + [Protein]-L-serine <=> UDP + G00154 (R05925, EC 2.4.2.26). Catalysed by protein xylosyltransferase: XYLT1 (106033456), XYLT2 (106034663).
2. (Xyl)1 (Ser)1 => (Gal)1 (Xyl)1 (Ser)1. UDP-D-galactose + G00154 <=> UDP + G00155 (R05926, EC 2.4.1.133). Catalysed by xylosylprotein 4-beta-galactosyltransferase: B4GALT7 (106042753).
3. (Gal)1 (Xyl)1 (Ser)1 => (Gal)2 (Xyl)1 (Ser)1. UDP-D-galactose + G00155 <=> UDP + G00156 (R05927, EC 2.4.1.134). Catalysed by galactosylxylosylprotein 3-beta-galactosyltransferase: B3GALT6 (106044272).
4. (Gal)2 (Xyl)1 (Ser)1 => (Gal)2 (GlcA)1 (Xyl)1 (Ser)1. UDP-D-glucuronate + G00156 <=> UDP + G00157 (R05928, EC 2.4.1.135). Catalysed by galactosylgalactosylxylosylprotein 3-beta-glucuronosyltransferase 3: 136788633, 136789200.

## Glycosaminoglycan biosynthesis, chondroitin sulfate backbone (module M00058, complete in this genome)
1. (Gal)2 (GlcA)1 (Xyl)1 (Ser)1 => (Gal)2 (GalNAc)1 (GlcA)1 (Xyl)1 (Ser)1. UDP-N-acetyl-D-galactosamine + G00157 <=> UDP + G00158 (R05929, EC 2.4.1.174). Catalysed by chondroitin sulfate N-acetylgalactosaminyltransferase 1/2: CSGALNACT2 (106032482), CSGALNACT1 (106035122).
2. (Gal)2 (GalNAc)1 (GlcA)1 (Xyl)1 (Ser)1 => (Gal)2 (GalNAc)1 (GlcA)2 (Xyl)1 (Ser)1. UDP-D-glucuronate + G00158 <=> UDP + G00159 (R05931, EC 2.4.1.226). Catalysed by chondroitin polymerizing factor: CHPF (106029815); chondroitin polymerizing factor 2: CHPF2 (106049036); chondroitin sulfate synthase: CHSY1 (106036484), CHSY3 (106045258).
3. (Gal)2 (GalNAc)1 (GlcA)2 (Xyl)1 (Ser)1 => (Gal)2 (GalNAc)2 (GlcA)2 (Xyl)1 (Ser)1. UDP-N-acetyl-D-galactosamine + G00159 <=> UDP + G00160 (R05932, EC 2.4.1.175). Catalysed by chondroitin polymerizing factor: CHPF; chondroitin sulfate synthase: CHSY1, CHSY3.

## Further reactions
  Chondroitin <=> Dermatan (R04104, EC 5.1.3.19). Catalysed by chondroitin-glucuronate 5-epimerase: DSE (106032570), DSEL (106034980).

## Other genes on the map
  CHST11 (106035913): carbohydrate sulfotransferase 11 isoform X1 [K01017; EC 2.8.2.5]
  CHST3 (106031752): carbohydrate sulfotransferase 3 [K01020; EC 2.8.2.17]
  UST (106034267): dermatan/chondrotin sulfate uronyl 2-O-sulfotransferase UST [K03193; EC 2.8.2.-]
  CHST12 (106033547): carbohydrate sulfotransferase 12 [K04742; EC 2.8.2.5]
  CHST7 (125180536): carbohydrate sulfotransferase 7 [K04743; EC 2.8.2.17]
  CHST13 (106045054): carbohydrate sulfotransferase 13 isoform X1 [K07779; EC 2.8.2.5]
  CHST14 (106047026): carbohydrate sulfotransferase 14 [K08105; EC 2.8.2.35]
  CHST15 (106038980): carbohydrate sulfotransferase 15 [K08106; EC 2.8.2.33]

## Modules complete in this genome
  Glycosaminoglycan biosynthesis, linkage tetrasaccharide (M00057)
  Glycosaminoglycan biosynthesis, chondroitin sulfate backbone (M00058)
